Clusters of the STRING functional association network
Organism: Puccinia graminis f. sp. tritici CRL 75-36-700-3

Mixed, incl. Regulation of mRNA splicing, via spliceosome, and Cold shock protein domain: PGTG_00626, PGTG_03216, PGTG_05494, PGTG_06023, PGTG_07220, PGTG_08137, PGTG_09843, PGTG_10800, PGTG_10801, PGTG_13383, PGTG_14864, PGTG_14944, PGTG_14957, PGTG_14960, PGTG_15882, PGTG_21716, PGTG_22242
Mixed, incl. Cold shock protein domain, and K Homology domain, type 1 superfamily: PGTG_05494, PGTG_07220, PGTG_09843, PGTG_10800, PGTG_10801, PGTG_13383, PGTG_14864, PGTG_14957, PGTG_14960, PGTG_15882, PGTG_21716
Mixed, incl. Cold shock protein domain, and Zinc finger domain: PGTG_05494, PGTG_07220, PGTG_10801, PGTG_14864, PGTG_14960, PGTG_15882
Mixed, incl. Splicing factor, RBM39-like, and Positive regulation of RNA splicing: PGTG_03216, PGTG_06023, PGTG_08137, PGTG_14944, PGTG_22242
Mixed, incl. mRNA surveillance pathway: PGTG_02434, PGTG_04470, PGTG_13804, PGTG_20493, PGTG_21559
Translation repressor activity, and Protein localization to spindle pole body: PGTG_02400, PGTG_02401, PGTG_03739, PGTG_11016, PGTG_17338
Nuclear pore, and Nucleocytoplasmic carrier activity: PGTG_00451, PGTG_00485, PGTG_01101, PGTG_02531, PGTG_02972, PGTG_02043, PGTG_02274, PGTG_02327, PGTG_02392, PGTG_02995, PGTG_03077, PGTG_03377, PGTG_04156, PGTG_04331, PGTG_04433, PGTG_04607, PGTG_05622, PGTG_05360, PGTG_06681, PGTG_06504, PGTG_07233, PGTG_07010, PGTG_07951, PGTG_08347, PGTG_08293, PGTG_08611, PGTG_09714, PGTG_10573, PGTG_10431, PGTG_11386, PGTG_11910, PGTG_11132, PGTG_11669, PGTG_12993, PGTG_13174, PGTG_12703, PGTG_12717, PGTG_14583, PGTG_14398, PGTG_14910, PGTG_15085, PGTG_17151, PGTG_16976, PGTG_17507, PGTG_17862, PGTG_18657, PGTG_19040, PGTG_19000, PGTG_19112, PGTG_19495, PGTG_20575, PGTG_21237, PGTG_21475, PGTG_22377, PGTG_22378
Nuclear pore, and Quorum sensing: PGTG_00451, PGTG_00485, PGTG_02531, PGTG_02043, PGTG_02274, PGTG_02327, PGTG_02392, PGTG_02995, PGTG_03077, PGTG_04156, PGTG_04433, PGTG_04607, PGTG_05360, PGTG_06681, PGTG_06504, PGTG_07010, PGTG_07951, PGTG_08293, PGTG_09714, PGTG_10573, PGTG_10431, PGTG_11386, PGTG_11669, PGTG_13174, PGTG_12703, PGTG_12717, PGTG_14583, PGTG_14398, PGTG_14910, PGTG_15085, PGTG_17151, PGTG_16976, PGTG_17507, PGTG_17862, PGTG_18657, PGTG_19040, PGTG_19000, PGTG_19112, PGTG_19495, PGTG_21237, PGTG_21475, PGTG_22377, PGTG_22378
Nuclear pore, and Protein export from nucleus: PGTG_00451, PGTG_00485, PGTG_02531, PGTG_02043, PGTG_02274, PGTG_02327, PGTG_02392, PGTG_03077, PGTG_04156, PGTG_04433, PGTG_04607, PGTG_05360, PGTG_06681, PGTG_06504, PGTG_07010, PGTG_07951, PGTG_09714, PGTG_10431, PGTG_11386, PGTG_13174, PGTG_12703, PGTG_12717, PGTG_14583, PGTG_14398, PGTG_15085, PGTG_17151, PGTG_16976, PGTG_17507, PGTG_17862, PGTG_18657, PGTG_19040, PGTG_19000, PGTG_19112, PGTG_19495, PGTG_21237, PGTG_21475, PGTG_22377, PGTG_22378
Nuclear pore: PGTG_00451, PGTG_00485, PGTG_02043, PGTG_02392, PGTG_03077, PGTG_04156, PGTG_04607, PGTG_05360, PGTG_06681, PGTG_06504, PGTG_07010, PGTG_07951, PGTG_09714, PGTG_13174, PGTG_12703, PGTG_12717, PGTG_14583, PGTG_15085, PGTG_17151, PGTG_16976, PGTG_17507, PGTG_17862, PGTG_18657, PGTG_19040, PGTG_19000, PGTG_19112, PGTG_19495, PGTG_21237, PGTG_21475, PGTG_22377, PGTG_22378
Structural constituent of nuclear pore, and Ran-binding domain: PGTG_00451, PGTG_00485, PGTG_02043, PGTG_02392, PGTG_03077, PGTG_04156, PGTG_04607, PGTG_05360, PGTG_06681, PGTG_06504, PGTG_07010, PGTG_07951, PGTG_09714, PGTG_13174, PGTG_12703, PGTG_12717, PGTG_14583, PGTG_15085, PGTG_17151, PGTG_16976, PGTG_17507, PGTG_19000, PGTG_19495, PGTG_21237, PGTG_21475
Structural constituent of nuclear pore: PGTG_02043, PGTG_02392, PGTG_03077, PGTG_04156, PGTG_06681, PGTG_07010, PGTG_07951, PGTG_09714, PGTG_13174, PGTG_12703, PGTG_12717, PGTG_14583, PGTG_15085, PGTG_17151, PGTG_16976, PGTG_17507, PGTG_19000, PGTG_19495, PGTG_21237, PGTG_21475
Structural constituent of nuclear pore: PGTG_02043, PGTG_03077, PGTG_07010, PGTG_07951, PGTG_09714, PGTG_13174, PGTG_12717, PGTG_15085, PGTG_16976, PGTG_17507, PGTG_19000, PGTG_19495
Nuclear pore inner ring, and NLS-bearing protein import into nucleus: PGTG_02043, PGTG_03077, PGTG_07951, PGTG_09714, PGTG_12717, PGTG_15085, PGTG_17507
Nuclear pore outer ring, and Nup133 N terminal like: PGTG_07010, PGTG_13174, PGTG_16976, PGTG_19000, PGTG_19495
Nuclear pore cytoplasmic filaments, and HuR (ELAVL1) binds and stabilizes mRNA: PGTG_17862, PGTG_18657, PGTG_19040, PGTG_19112, PGTG_22377, PGTG_22378
Mixed, incl. SUMOylation of nuclear envelope proteins, and Protein export from nucleus: PGTG_02274, PGTG_02327, PGTG_04433, PGTG_10431, PGTG_11386, PGTG_14398
Nuclear import signal receptor activity: PGTG_01101, PGTG_02972, PGTG_03377, PGTG_04331, PGTG_05622, PGTG_07233, PGTG_08347, PGTG_11910, PGTG_11132, PGTG_20575
Nuclear localization sequence binding, and Ulp1 protease family, C-terminal catalytic domain: PGTG_01101, PGTG_02972, PGTG_03377, PGTG_07233, PGTG_11910
Mixed, incl. Sulfide oxidation to sulfate, and Siderophore metabolic process: PGTG_04728, PGTG_10215, PGTG_17220, PGTG_19273, PGTG_19302
Gene silencing by RNA, and miRNA binding: PGTG_00219, PGTG_02520, PGTG_02834, PGTG_02058, PGTG_02354, PGTG_03165, PGTG_04508, PGTG_04877, PGTG_05555, PGTG_05665, PGTG_05092, PGTG_06620, PGTG_06518, PGTG_08429, PGTG_09533, PGTG_09581, PGTG_09582, PGTG_09605, PGTG_10146, PGTG_11327, PGTG_12289, PGTG_13081, PGTG_13088, PGTG_12793, PGTG_14850, PGTG_17766, PGTG_17817, PGTG_19535, PGTG_19538, PGTG_20838, PGTG_21567, PGTG_22650
Gene silencing by RNA, and miRNA binding: PGTG_02520, PGTG_02834, PGTG_02058, PGTG_03165, PGTG_04877, PGTG_05092, PGTG_06518, PGTG_08429, PGTG_09533, PGTG_09581, PGTG_09582, PGTG_09605, PGTG_11327, PGTG_12289, PGTG_13081, PGTG_13088, PGTG_14850, PGTG_17766, PGTG_19535, PGTG_19538, PGTG_20838
RNAi effector complex, and Post-transcriptional gene silencing: PGTG_02520, PGTG_02058, PGTG_03165, PGTG_04877, PGTG_06518, PGTG_08429, PGTG_09581, PGTG_09582, PGTG_09605, PGTG_11327, PGTG_12289, PGTG_13081, PGTG_13088, PGTG_14850, PGTG_19535, PGTG_19538
RNAi effector complex: PGTG_02520, PGTG_08429, PGTG_09581, PGTG_09582, PGTG_11327, PGTG_12289, PGTG_13081, PGTG_13088, PGTG_19535, PGTG_19538
RNAi effector complex: PGTG_09581, PGTG_09582, PGTG_12289, PGTG_13081, PGTG_19538
5-3 exoribonuclease activity, and RAI1-like: PGTG_02354, PGTG_04508, PGTG_05555, PGTG_05665, PGTG_22650
N-terminal protein acetyltransferase complex: PGTG_01677, PGTG_05066, PGTG_09139, PGTG_10100, PGTG_11174, PGTG_13931, PGTG_14999, PGTG_15758, PGTG_18858, PGTG_21747
N-terminal protein acetyltransferase complex: PGTG_01677, PGTG_09139, PGTG_11174, PGTG_13931, PGTG_15758
Pectinesterase, Asp active site: PGTG_03787, PGTG_08012, PGTG_12122, PGTG_14687, PGTG_15297
Mixed, incl. Endoribonuclease complex, and RNA ligase activity: PGTG_00335, PGTG_01944, PGTG_02906, PGTG_02110, PGTG_02199, PGTG_02399, PGTG_03016, PGTG_03183, PGTG_04580, PGTG_06259, PGTG_07253, PGTG_07897, PGTG_07519, PGTG_07521, PGTG_08763, PGTG_09770, PGTG_10031, PGTG_10259, PGTG_11028, PGTG_12116, PGTG_12464, PGTG_13155, PGTG_13270, PGTG_13477, PGTG_12509, PGTG_15917, PGTG_17312, PGTG_17482, PGTG_18535, PGTG_19748
Endoribonuclease complex, and Ribonuclease P protein subunit Rpp40: PGTG_02906, PGTG_02110, PGTG_02399, PGTG_03183, PGTG_04580, PGTG_06259, PGTG_07897, PGTG_08763, PGTG_09770, PGTG_10031, PGTG_10259, PGTG_12116, PGTG_12464, PGTG_13270, PGTG_15917, PGTG_17482, PGTG_18535, PGTG_19748
tRNA 5-leader removal, and Ribonuclease P activity: PGTG_02906, PGTG_06259, PGTG_09770, PGTG_10031, PGTG_12116, PGTG_12464, PGTG_13270, PGTG_15917, PGTG_17482, PGTG_18535
Nucleolar ribonuclease P complex: PGTG_02906, PGTG_09770, PGTG_12116, PGTG_13270, PGTG_15917
tRNA-intron endonuclease complex: PGTG_02399, PGTG_04580, PGTG_07897, PGTG_08763, PGTG_19748
RNA ligase activity, and Essential protein Yae1, N terminal: PGTG_00335, PGTG_01944, PGTG_03016, PGTG_07253, PGTG_07519, PGTG_07521, PGTG_13477, PGTG_12509
S-adenosyl-L-methionine-dependent methyltransferase superfamily, and 2OG-Fe(II) oxygenase superfamily: PGTG_00520, PGTG_00232, PGTG_00467, PGTG_01744, PGTG_00957, PGTG_01097, PGTG_01187, PGTG_04654, PGTG_07186, PGTG_07393, PGTG_07528, PGTG_07536, PGTG_08343, PGTG_09911, PGTG_09062, PGTG_08530, PGTG_09363, PGTG_10556, PGTG_11618, PGTG_12226, PGTG_12229, PGTG_13193, PGTG_12674, PGTG_13949, PGTG_12504, PGTG_14942, PGTG_15055, PGTG_15358, PGTG_16523, PGTG_16642, PGTG_16836, PGTG_17062, EFM4, PGTG_17513, PGTG_17451, PGTG_18064, PGTG_18429, PGTG_18457, PGTG_18594, PGTG_19500, PGTG_19653, PGTG_20366, PGTG_20900
RNA methylation, and 2OG-Fe(II) oxygenase superfamily: PGTG_00232, PGTG_01187, PGTG_04654, PGTG_07186, PGTG_07393, PGTG_07536, PGTG_08343, PGTG_09911, PGTG_09062, PGTG_11618, PGTG_12226, PGTG_13949, PGTG_16836, PGTG_17062, PGTG_17513, PGTG_17451, PGTG_18064, PGTG_18429, PGTG_18594, PGTG_19500, PGTG_20366, PGTG_20900
Mixed, incl. 2OG-Fe(II) oxygenase superfamily, and MT-A70-like: PGTG_00232, PGTG_01187, PGTG_04654, PGTG_07186, PGTG_07393, PGTG_09062, PGTG_11618, PGTG_12226, PGTG_13949, PGTG_16836, PGTG_17513, PGTG_18429, PGTG_19500, PGTG_20366, PGTG_20900
MT-A70-like, and YTH domain: PGTG_00232, PGTG_07186, PGTG_07393, PGTG_12226, PGTG_16836
eRF1 methyltransferase complex, and tRNA (carboxymethyluridine(34)-5-O)-methyltransferase activity: PGTG_04654, PGTG_09062, PGTG_13949, PGTG_17513, PGTG_19500
